Protoheme biosynthesis in Tsuneonella aeria

Class: Porphyrin-containing compound metabolism. Proteins placed by automatic annotation (unreviewed entries).

Sub-pathway: protoheme from protoporphyrin-IX
Step 1 of 1: protoporphyrin ferrochelatase (EC 4.98.1.1); coproporphyrin ferrochelatase (EC 4.99.1.9). Genes: hemH (GRI40_07925, A0A6I4TCV2)
  heme b + 2 H(+) = protoporphyrin IX + Fe(2+) [RHEA:22584]
  Fe-coproporphyrin III + 2 H(+) = coproporphyrin III + Fe(2+) [RHEA:49572]
